superpathway of N-acetylglucosamine, N-acetylmannosamine and N-acetylneuraminate degradation in Penicillium freii
Subsystem of Pfreii (Penicillium-GEMs), a genome-scale metabolic model of Penicillium freii. It holds 3 reactions and 3 genes.
The model file names no subsystems; reactions are grouped by the subsystem or pathway that their identifiers have in BiGG, VMH, KEGG or MetaCyc, so a group may be only a fragment of its pathway.

- H2O + N-acetyl-D-glucosamine 6-phosphate -> acetate + D-glucosamine 6-phosphate. no name ENZRXN-13954, encoded by KUM58744.1.
- alpha-D-glucosamine 6-phosphate + H2O <-> ammonium (AMMONIUM_CCO-CYTOSOL) + beta-D-fructofuranose 6-phosphate. no name GLUCOSAMINE-6-P-DEAMIN-ENZRXN, encoded by KUM58752.1.
- N-acetylneuraminate (N-ACETYLNEURAMINATE_CCO-CYTOSOL) -> pyruvate + N-acetyl-D-mannosamine. no name ENZRXN-23260, encoded by KUM61079.1.

Genes: KUM58744.1, KUM58752.1, KUM61079.1